# Lipid metabolism > lipid trafficking > fatty acid export protein (FAX)

Organism: Avicennia marina
Source: MapMan bin assignment (PLAZA 5.0)

Genes assigned to this bin (6):
MSTRG.6911, MSTRG.15155, MSTRG.12969, MSTRG.18940, MSTRG.10806, MSTRG.6404

Identifier: 5.8.3
Parent bin: Lipid metabolism > lipid trafficking
